AGORA2 Roseburia inulinivorans ERR1022345: Fatty acid oxidation
Organism: Roseburia inulinivorans ERR1022345
9 reactions and 4 genes.

- Acetyl-CoA + Butanoyl-CoA <-> 3-Oxohexanoyl-CoA + CoA in the cytosol. acetyl-CoA C-acyltransferase (butanoyl-CoA) (r) (EC 2.3.1.16), encoded by ERR1022345.contigs.RAST.CDS.1611 or ERR1022345.contigs.RAST.CDS.1611.
- Acetyl-CoA + Hexanoyl-CoA (n-C6:0CoA) <-> 3-Oxooctanoyl-CoA + CoA in the cytosol. acetyl-CoA C-acyltransferase (hexanoyl-CoA) (r) (EC 2.3.1.16), encoded by ERR1022345.contigs.RAST.CDS.1611.
- Acetyl-CoA + Octanoyl-CoA (n-C8:0CoA) <-> 3-Oxodecanoyl-CoA + CoA in the cytosol. acetyl-CoA C-acyltransferase (octanoyl-CoA) (r) (EC 2.3.1.16), encoded by ERR1022345.contigs.RAST.CDS.1611.
- Acetyl-CoA + Decanoyl-CoA (n-C10:0CoA) <-> 3-Oxododecanoyl-CoA + CoA in the cytosol. acetyl-CoA C-acyltransferase (decanoyl-CoA) (r) (EC 2.3.1.16), encoded by ERR1022345.contigs.RAST.CDS.1611.
- Acetyl-CoA + Dodecanoyl-CoA (n-C12:0CoA) <-> 3-Oxotetradecanoyl-CoA + CoA in the cytosol. acetyl-CoA C-acyltransferase (dodecanoyl-CoA) (r) (EC 2.3.1.16), encoded by ERR1022345.contigs.RAST.CDS.1611.
- Acetyl-CoA + Tetradecanoyl-CoA (n-C14:0CoA) <-> 3-oxopalmitoyl-CoA(4-) + CoA in the cytosol. acetyl-CoA C-acyltransferase (tetradecanoyl-CoA) (r) (EC 2.3.1.16), encoded by ERR1022345.contigs.RAST.CDS.1611.
- acyl carrier protein + Acetyl-CoA <-> Acetyl-ACP + CoA in the cytosol. Acetyl Coenzyme A Acp Transacylase (EC 2.3.1.38), encoded by ERR1022345.contigs.RAST.CDS.839 and ERR1022345.contigs.RAST.CDS.842.
- H2O + gamma-linolenoyl-CoA(4-) -> CoA + H+ + gamma-linolenate in the cytosol. Palmitoyl Coenzyme A Hydrolase (EC 3.1.2.2), no gene assigned.
- acyl carrier protein + Malonyl-CoA <-> CoA + Malonyl-[acyl-carrier protein] in the cytosol. Malonyl Coenzyme A-Acp Transacylase (EC 2.3.1.85), encoded by ERR1022345.contigs.RAST.CDS.837.